A KEGG organism pathway
Organism: Leucobacter allii (Prokaryotes > Bacteria > Actinomycetota > Leucobacter)
Derived from the reference map by orthology, which does not show that the pathway is active here.

Reactions
- L-Selenocysteine => L-Alanine + Hydrogen selenide. L-Selenocysteine + Reduced acceptor <=> Hydrogen selenide + L-Alanine + Acceptor (R03599, EC 4.4.1.16). Catalysed by cysteine desulfurase / selenocysteine lyase: MUN78_10745.
- L-Selenocystathionine => Selenohomocysteine. L-Selenocystathionine + H2O <=> Selenohomocysteine + Ammonia + Pyruvate (R04941, EC 4.4.1.13). Catalysed by cysteine-S-conjugate beta-lyase: MUN78_11200, MUN78_13125.
- Selenohomocysteine => L-Selenomethionine. Selenohomocysteine + 5-Methyltetrahydropteroyltri-L-glutamate <=> L-Selenomethionine + Tetrahydropteroyltri-L-glutamate (R09365, EC 2.1.1.14). Catalysed by 5-methyltetrahydropteroyltriglutamate--homocysteine methyltransferase: MUN78_00410, metE (MUN78_05200).
- L-Selenomethionine => Selenomethionyl-tRNA(Met). ATP + L-Selenomethionine + tRNA(Met) <=> AMP + Diphosphate + Selenomethionyl-tRNA(Met) (R04773, EC 6.1.1.10). Catalysed by methionyl-tRNA synthetase: metG (MUN78_10335).
- Selenite => Hydrogen selenide. Hydrogen selenide + 3 NADP+ + 3 H2O <=> Selenite + 3 NADPH + 5 H+ (R03596, EC 1.8.1.9). Catalysed by thioredoxin reductase (NADPH): trxB (MUN78_00440), trxB (MUN78_15665).
- Methylselenic acid => Methaneselenol. 2 NADPH + 2 H+ + Methylselenic acid <=> 2 NADP+ + 2 H2O + Methaneselenol (R09372, EC 1.8.1.9). Catalysed by thioredoxin reductase (NADPH): trxB.

This pathway is Selenocompound metabolism - Leucobacter allii.
KEGG pathway lall00450
Class: Metabolism > Metabolism of other amino acids
